Organism: Manihot esculenta
Source: MapMan bin assignment (MapMan store resource 540)

Genes assigned to this bin (4):
- LOC110611977 (BTB/POZ domain-containing protein NPY1)
- LOC110603832 (BTB/POZ domain-containing protein NPY1)
- LOC110628183 (BTB/POZ domain-containing protein NPY4)
- LOC110618757 (BTB/POZ domain-containing protein NPY2)

MapMan bin: Protein homeostasis > ubiquitin-proteasome system > ubiquitin-fold protein conjugation > Cullin-based ubiquitylation complexes > CUL3-BTB E3 ubiquitin ligase complexes > BTB/POZ substrate adaptor activities > substrate adaptor (NPY)
Identifier: 19.2.2.8.2.2.8
Parent bin: Protein homeostasis > ubiquitin-proteasome system > ubiquitin-fold protein conjugation > Cullin-based ubiquitylation complexes > CUL3-BTB E3 ubiquitin ligase complexes > BTB/POZ substrate adaptor activities
